Organism: Dickeya chrysanthemi Ech1591. Proteins placed by automatic annotation (unreviewed entries).

Sub-pathway: glycerone phosphate from L-rhamnose
Step 1 of 3: L-rhamnose isomerase (EC 5.3.1.14). Genes: rhaA (Dd1591_3610, C6CKQ4)
  L-rhamnopyranose = L-rhamnulose [RHEA:23160]
Step 2 of 3: rhamnulokinase (EC 2.7.1.5). Genes: rhaB (Dd1591_3609, C6CKQ3)
  L-rhamnulose + ATP = L-rhamnulose 1-phosphate + ADP + H(+) [RHEA:20117]
Step 3 of 3: rhamnulose-1-phosphate aldolase (EC 4.1.2.19). Genes: rhaD (Dd1591_3611, C6CKQ5)
  L-rhamnulose 1-phosphate = (S)-lactaldehyde + dihydroxyacetone phosphate [RHEA:19689]

Pathway: L-rhamnose degradation (carbohydrate degradation) in Dickeya chrysanthemi Ech1591.
